Organism: Miscanthus lutarioriparius. Proteins placed by automatic annotation (unreviewed entries).

Member: glucose-1-phosphate adenylyltransferase (EC 2.7.7.27). Genes: NCGR_LOCUS4248 (A0A811MGT1), NCGR_LOCUS13423 (A0A811N2F4), NCGR_LOCUS9839 (A0A811N2G4), NCGR_LOCUS13972 (A0A811NAH0), NCGR_LOCUS17487 (A0A811NJ92), NCGR_LOCUS20928 (A0A811NV66), NCGR_LOCUS29350 (A0A811PN53), NCGR_LOCUS48948 (A0A811R6I4), NCGR_LOCUS54356 (A0A811RM25)
  alpha-D-glucose 1-phosphate + ATP + H(+) = ADP-alpha-D-glucose + diphosphate [RHEA:12120]
Member: NDP-glucose--starch glucosyltransferase (EC 2.4.1.242). Genes: NCGR_LOCUS64528 (A0A811SCL7)
  an NDP-alpha-D-glucose + [(1->4)-alpha-D-glucosyl](n) = [(1->4)-alpha-D-glucosyl](n+1) + a ribonucleoside 5'-diphosphate + H(+) [RHEA:15873]
Member: starch synthase (EC 2.4.1.21). Genes: NCGR_LOCUS3023 (A0A811MI58), NCGR_LOCUS8448 (A0A811MNV8), NCGR_LOCUS27902 (A0A811P7W5), NCGR_LOCUS27477 (A0A811PBK1), NCGR_LOCUS31193 (A0A811PUM4), NCGR_LOCUS32901 (A0A811Q174), NCGR_LOCUS45567 (A0A811QMH2), NCGR_LOCUS42977 (A0A811QRN4), NCGR_LOCUS49278 (A0A811R7G8), NCGR_LOCUS54749 (A0A811RLW6), NCGR_LOCUS57181 (A0A811RVY7), NCGR_LOCUS61708 (A0A811S7R1), NCGR_LOCUS61232 (A0A811S7X6), NCGR_LOCUS64252 (A0A811SD70), NCGR_LOCUS63829 (A0A811SDM6)
  [(1->4)-alpha-D-glucosyl](n) + ADP-alpha-D-glucose = [(1->4)-alpha-D-glucosyl](n+1) + ADP + H(+) [RHEA:18189]
Other members. Genes: NCGR_LOCUS13775 (A0A811N3F4), NCGR_LOCUS21094 (A0A811NWI5), NCGR_LOCUS25317 (A0A811P8S5), NCGR_LOCUS29132 (A0A811PBH2), NCGR_LOCUS41309 (A0A811QP61), NCGR_LOCUS44451 (A0A811QPW1), NCGR_LOCUS47155 (A0A811QZM7), NCGR_LOCUS59408 (A0A811S1R7), NCGR_LOCUS62309 (A0A811S9F2), NCGR_LOCUS62333 (A0A811SBH0)

Pathway: starch biosynthesis (glycan biosynthesis) in Miscanthus lutarioriparius.
